Organism: Solanum lycopersicum
Source: TomatoCyc table of 20230103 (computationally predicted pathway/genome database)

Reaction steps:
1. S-adenosyl-L-methionine + 5-amino-1-(5-phospho-β-D-ribosyl)imidazole => 4-amino-2-methyl-5-(phosphooxymethyl)pyrimidine + 5'-deoxyadenosine + L-methionine + formate + carbon monoxide + 3 H+ (EC 4.1.99.17)
   enzyme: phosphomethylpyrimidine synthase, encoded by Solyc06g006080.3
2. 4-amino-2-methyl-5-(phosphooxymethyl)pyrimidine + ATP => 4-amino-2-methyl-5-(diphosphooxymethyl)pyrimidine + ADP (EC 2.7.4.7)
   enzyme: phosphomethylpyrimidine kinase, encoded by Solyc01g103950.4
3. glycine + a [protein]-L-cysteine + NAD+ => 2-carboxylate-4-methyl-5-beta-(ethyl adenosine 5-diphosphate) thiazole + nicotinamide + a [protein]-2-aminoprop-2-enoate + 3 H2O + 2 H+ (EC 2.4.2.60)
   no enzyme is linked to this step in the database
4. 2-carboxylate-4-methyl-5-beta-(ethyl adenosine 5-diphosphate) thiazole + H2O => AMP + 4-methyl-5-(2-phosphooxyethyl)thiazole + CO2 + H+
   no enzyme is linked to this step in the database
5. 4-methyl-5-(2-phosphooxyethyl)thiazole + 4-amino-2-methyl-5-(diphosphooxymethyl)pyrimidine + H+ => thiamine phosphate + diphosphate (EC 2.5.1.3)
   enzyme: thiamine phosphate synthase, encoded by Solyc01g103950.4, Solyc12g095770.2
6. thiamine phosphate + H2O => thiamine + phosphate (EC 3.1.3.100)
   no enzyme is linked to this step in the database
7. thiamine + ATP => H+ + thiamine diphosphate + AMP (EC 2.7.6.2)
   enzyme: thiamine pyrophosphokinase, encoded by Solyc07g009170.5, Solyc09g074970.3

Genes (5): THIC, Solyc01g103950, Solyc12g095770, Solyc07g009170, Solyc09g074970

Pathway name: superpathway of thiamine diphosphate biosynthesis III (eukaryotes)

Identifier: THISYNARA-PWY
Synonyms: vitamin B1 biosynthesis IV (eukaryotes); thiamine diphosphate biosynthesis (plants)
Pathway class: Thiamine Biosynthesis
Sub-pathways: thiazole component of thiamine diphosphate biosynthesis III; thiamine diphosphate biosynthesis IV (eukaryotes); 4-amino-2-methyl-5-diphosphomethylpyrimidine biosynthesis I
Evidence in the reference record: computational

Summary (from the reference record of this pathway):
General Background Thiamine diphosphate, also known as vitamin B1, is known to play a fundamental role in energy metabolism. It is an essential cofactor for a variety of enzymes such as transketolase, pyruvate dehydrogenase, pyruvate decarboxylase, and α-ketoglutarate dehydrogenase [PMID 15326535]. Its discovery followed from the original early research on the anti-beriberi factor found in rice bran. Beriberi, a neurological disease, was particularly prevalent in Asia, where the refining of rice resulted in the removal of the thiamine-containing husk. Thiamine is synthesized de novo by microorganisms, plants and some lower eukaryotes (e.g. Plasmodium), but not by higher eukaryotes, which must obtain it through their diet. About This Pathway The thiamine biosynthesis pathway illustrated here has been most extensively studied in the yeast Saccharomyces cerevisiae and the plant Arabidopsis thaliana col. Thiamine phosphate is formed by the coupling of two moieties, the pyrimidine 4-amino-2-methyl-5-(diphosphomethyl)pyrimidine and the thiazole 4-methyl-5-(2-phosphooxyethyl)thiazole, which are produced by two different pathways. In eukaryotes thiamine phosphate is first dephosphorylated intothiamine, which is diphosphorylated to thiamine diphosphate, the activive form of thiamine. The occurrence of thiamine triphosphate in plants has also been demonstrated; however the physiological function of that compound remains to be shown [PMID 12943234]. While many of the enzymes involved in eukaryotic thiamine biosynthesis have been identified, most of the enzymes have not been extensively characterized at a biochemical level. Moreover, several steps in the pathway require further clarification. For example, the source of the sulfur in thiazole has not been identified, and the gene encoding the putative TMP phosphatase has not been discovered. The subcellular compartmentalization of thiamine biosynthesis is also a subject of on-going investigation. The Arabidopsis proteins TH1, ThiC, and TH1 all localize to the chloroplasts [PMID 18048325, 18332905, 17174261, 11575719], but THI1 can also localize to the mitochondria [PMID 11575719]. The downstream TPK1 and TPK2 enzymes are both cytosolic in Arabidopsis [PMID 17611796], suggesting that intermediates in the vitamin B1 biosynthesis pathway may need to be transported out of organelles for thiamine diphosphate synthesis to be completed. In addition, because TPP is used as a cofactor for enzymes present in different organelles, TPP transporters likely exist as well [PMID 17611796].
